Pathway: Valine, leucine and isoleucine degradation - Flavobacterium acetivorans
KEGG pathway fav00280
Organism: Flavobacterium acetivorans (Prokaryotes > Bacteria > Bacteroidota > Flavobacterium)
Genes are placed on KEGG's reference pathway by orthology. The organism may not use every step.
Only part of this genome's gene assignments is listed here.
Class: Metabolism > Amino acid metabolism

## Reactions
* 4-Methyl-2-oxopentanoate + Thiamin diphosphate => 3-Methyl-1-hydroxybutyl-ThPP. 4-Methyl-2-oxopentanoate + Thiamin diphosphate <=> 3-Methyl-1-hydroxybutyl-ThPP + CO2 (R07601, EC 1.2.4.4). Catalysed by 2-oxoisovalerate dehydrogenase E1 component: LNP19_12370.
* 3-Methyl-1-hydroxybutyl-ThPP + Enzyme N6-(lipoyl)lysine <=> [Dihydrolipoyllysine-residue (2-methylpropanoyl)transferase] S-(3-methylbutanoyl)dihydrolipoyllysine + Thiamin diphosphate (R07602, EC 1.2.4.4). Catalysed by 2-oxoisovalerate dehydrogenase E1 component: LNP19_12370.
* Enzyme N6-(dihydrolipoyl)lysine => Enzyme N6-(lipoyl)lysine. Enzyme N6-(dihydrolipoyl)lysine + NAD+ <=> Enzyme N6-(lipoyl)lysine + NADH + H+ (R07618, EC 1.8.1.4). Catalysed by dihydrolipoyl dehydrogenase: lpdA (LNP19_09000), lpdA (LNP19_14150).
* Propanoyl-CoA => (S)-Methylmalonyl-CoA. ATP + Propanoyl-CoA + HCO3- <=> ADP + Orthophosphate + (S)-Methylmalonyl-CoA (R01859, EC 6.4.1.3). Catalysed by propionyl-CoA carboxylase beta subunit: LNP19_08265.
* (S)-Methylmalonyl-CoA <=> (R)-Methylmalonyl-CoA. (R)-Methylmalonyl-CoA <=> (S)-Methylmalonyl-CoA (R02765, EC 5.1.99.1). Catalysed by methylmalonyl-CoA/ethylmalonyl-CoA epimerase: mce (LNP19_03305).
* 3-Methyl-2-oxobutanoic acid + Thiamin diphosphate => 2-Methyl-1-hydroxypropyl-ThPP. 3-Methyl-2-oxobutanoic acid + Thiamin diphosphate <=> 2-Methyl-1-hydroxypropyl-ThPP + CO2 (R07599, EC 1.2.4.4). Catalysed by 2-oxoisovalerate dehydrogenase E1 component: LNP19_12370.
* 2-Methyl-1-hydroxypropyl-ThPP + Enzyme N6-(lipoyl)lysine <=> [Dihydrolipoyllysine-residue (2-methylpropanoyl)transferase] S-(2-methylpropanoyl)dihydrolipoyllysine + Thiamin diphosphate (R07600, EC 1.2.4.4). Catalysed by 2-oxoisovalerate dehydrogenase E1 component: LNP19_12370.
* (S)-3-Methyl-2-oxopentanoic acid + Thiamin diphosphate => 2-Methyl-1-hydroxybutyl-ThPP. (S)-3-Methyl-2-oxopentanoic acid + Thiamin diphosphate <=> 2-Methyl-1-hydroxybutyl-ThPP + CO2 (R07603, EC 1.2.4.4). Catalysed by 2-oxoisovalerate dehydrogenase E1 component: LNP19_12370.
* Enzyme N6-(lipoyl)lysine + 2-Methyl-1-hydroxybutyl-ThPP => [Dihydrolipoyllysine-residue (2-methylpropanoyl)transferase] S-(2-methylbutanoyl)dihydrolipoyllysine + Thiamin diphosphate. 2-Methyl-1-hydroxybutyl-ThPP + Enzyme N6-(lipoyl)lysine <=> [Dihydrolipoyllysine-residue (2-methylpropanoyl)transferase] S-(2-methylbutanoyl)dihydrolipoyllysine + Thiamin diphosphate (R07604, EC 1.2.4.4). Catalysed by 2-oxoisovalerate dehydrogenase E1 component: LNP19_12370.
* Acetoacetate <=> Acetoacetyl-CoA. Succinyl-CoA + Acetoacetate <=> Succinate + Acetoacetyl-CoA (R00410, EC 2.8.3.5). Catalysed by 3-oxoacid CoA-transferase: LNP19_12810; 3-oxoacid CoA-transferase subunit A: LNP19_04535.
